Organism: Haloferax denitrificans ATCC 35960. Proteins placed by automatic annotation (unreviewed entries).

Sub-pathway: UDP from UMP (UMPK route)
Step 1 of 1: UMP kinase (EC 2.7.4.22). Genes: pyrH (C438_01650, M0JJL3)
  UMP + ATP = UDP + ADP [RHEA:24400]

Sub-pathway: CTP from UDP
Step 2 of 2: CTP synthase (glutamine hydrolyzing) (EC 6.3.4.2). Genes: pyrG (C438_11578, M0J737)
  UTP + L-glutamine + ATP + H2O = CTP + L-glutamate + ADP + phosphate + 2 H(+) [RHEA:26426]
  L-glutamine + H2O = L-glutamate + NH4(+) [RHEA:15889]
  UTP + NH4(+) + ATP = CTP + ADP + phosphate + 2 H(+) [RHEA:16597]

Pathway: CTP biosynthesis via de novo pathway (pyrimidine metabolism) in Haloferax denitrificans ATCC 35960.
